Glycolysis in Barnesiella intestinihominis YIT 11860

Class: Carbohydrate degradation. Proteins placed by automatic annotation (unreviewed entries).

Sub-pathway: D-glyceraldehyde 3-phosphate and glycerone phosphate from D-glucose
Step 2 of 4: glucose-6-phosphate isomerase (EC 5.3.1.9). Genes: HMPREF9448_01092 (K0WZQ9), pgi (HMPREF9448_00656, K0X537), HMPREF9448_01095 (K0XLD9)
  alpha-D-glucose 6-phosphate = beta-D-fructose 6-phosphate [RHEA:11816]
Step 3 of 4: diphosphate--fructose-6-phosphate 1-phosphotransferase (EC 2.7.1.90). Genes: pfp (HMPREF9448_00698, K0XF69)
  beta-D-fructose 6-phosphate + diphosphate = beta-D-fructose 1,6-bisphosphate + phosphate + H(+) [RHEA:13613]
Step 3 of 4: 6-phosphofructokinase (EC 2.7.1.11). Genes: pfkA (HMPREF9448_00768, K0X1I6)
  beta-D-fructose 6-phosphate + ATP = beta-D-fructose 1,6-bisphosphate + ADP + H(+) [RHEA:16109]

Sub-pathway: D-glyceraldehyde 3-phosphate from glycerone phosphate
Step 1 of 1: triose-phosphate isomerase (EC 5.3.1.1). Genes: tpiA (HMPREF9448_00076, K0X2Y0)
  D-glyceraldehyde 3-phosphate = dihydroxyacetone phosphate [RHEA:18585]

Sub-pathway: pyruvate from D-glyceraldehyde 3-phosphate
Step 2 of 5: phosphoglycerate kinase (EC 2.7.2.3). Genes: pgk (HMPREF9448_01446, K0X0Y8)
  (2R)-3-phosphoglycerate + ATP = (2R)-3-phospho-glyceroyl phosphate + ADP [RHEA:14801]
Step 3 of 5: phosphoglycerate mutase (2,3-diphosphoglycerate-dependent) (EC 5.4.2.11); phosphoglycerate mutase (2,3-diphosphoglycerate-independent) (EC 5.4.2.12). Genes: gpmA (HMPREF9448_01514, K0X942), gpmI (HMPREF9448_02207, K0XG06)
  (2R)-2-phosphoglycerate = (2R)-3-phosphoglycerate [RHEA:15901]
Step 4 of 5: phosphopyruvate hydratase (EC 4.2.1.11). Genes: eno (HMPREF9448_02448, K0X3R5)
  (2R)-2-phosphoglycerate = phosphoenolpyruvate + H2O [RHEA:10164]
Step 5 of 5: pyruvate kinase (EC 2.7.1.40). Genes: HMPREF9448_02706 (K0WUY3)
  pyruvate + ATP = phosphoenolpyruvate + ADP + H(+) [RHEA:18157]
